Riboflavin/FAD biosynthesis in Agromyces aureus AR33

Genome GCF_001660485.1 (Actinomycetota); 7 of 12 orthologous groups present.

- ribA, GTP cyclohydrolase II (COG0807; EC 3.5.4.25): ATC03_RS14505 (WP_067878561.1, 434 aa)
  GTP + 4 H2O = 2,5-diamino-6-hydroxy-4-(5-phosphoribosylamino)-pyrimidine + formate + 2 phosphate + 3 H(+)
- RibD1, Diaminohydroxyphosphoribosylaminopyrimidine deaminase (COG0117; EC 3.5.4.26): ATC03_RS14495 (WP_067878558.1, 366 aa)
  2,5-diamino-6-hydroxy-4-(5-phosphoribosylamino)-pyrimidine + H2O + H(+) = 5-amino-6-(5-phospho-D-ribosylamino)uracil + NH4(+)
- RibD2, 5-amino-6-(5-phosphoribosylamino)uracil reductase (COG1985; EC 1.1.1.193): ATC03_RS06335 (WP_161490324.1, 239 aa), ATC03_RS14495 (WP_067878558.1, 366 aa)
  5-amino-6-(5-phospho-D-ribitylamino)uracil + NADP(+) = 5-amino-6-(5-phospho-D-ribosylamino)uracil + NADPH + H(+)
- RibB, 3,4-dihydroxy-2-butanone 4-phosphate synthase (COG0108; EC 4.1.99.12): ATC03_RS14505 (WP_067878561.1, 434 aa)
  D-ribulose 5-phosphate = (2S)-2-hydroxy-3-oxobutyl phosphate + formate + H(+)
- RibE, 6,7-dimethyl-8-ribityllumazine synthase (COG0054; EC 2.5.1.78): ATC03_RS14510 (WP_067878564.1, 156 aa)
  (2S)-2-hydroxy-3-oxobutyl phosphate + 5-amino-6-(D-ribitylamino)uracil = 6,7-dimethyl-8-(1-D-ribityl)lumazine + phosphate + 2 H2O + H(+)
- RibC, Riboflavin synthase (COG0307; EC 2.5.1.9): ATC03_RS14500 (WP_084003524.1, 234 aa)
  2 6,7-dimethyl-8-(1-D-ribityl)lumazine + H(+) = 5-amino-6-(D-ribitylamino)uracil + riboflavin
- RibF1, FAD synthase (COG0196; EC 2.7.7.2): ATC03_RS13255 (WP_067877930.1, 309 aa)
  FMN + ATP + H(+) = FAD + diphosphate
Not found in this genome: gch3 (COG2429), ArfB (COG1402), RibCA (COG1731), RifK (COG1339), RibL (COG0615)
